A KEGG organism pathway
Organism: Ornithinimicrobium sp. INDO-MA30-4 (Prokaryotes > Bacteria > Actinomycetota > Ornithinimicrobium)
Derived from the reference map by orthology, which does not show that the pathway is active here.
Only part of this genome's gene assignments is listed here.

Reactions
Chloroacetic acid => Glycolate. Chloroacetic acid + H2O <=> Glycolate + Hydrochloric acid (R05287, EC 3.8.1.2). Catalysed by 2-haloacid dehalogenase: L0A91_16275.

Name of this pathway: Chlorocyclohexane and chlorobenzene degradation - Ornithinimicrobium sp. INDO-MA30-4
KEGG pathway ord00361
Class: Metabolism > Xenobiotics biodegradation and metabolism
